Oxidative phosphorylation in Hydatigera taeniaeformis

Class: Energy metabolism. Proteins placed by automatic annotation (unreviewed entries).

Member: cytochrome-c oxidase (EC 7.1.1.9). Genes: cox1 (B3FXW1), CO1 (C4PFK0), COX1 (E4W6B1), COI (A0A141J069), TTAC_LOCUS10159 (A0A3P7G1W2), A0A4D6V1X4
  4 Fe(II)-[cytochrome c] + O2 + 8 H(+)(in) = 4 Fe(III)-[cytochrome c] + 2 H2O + 4 H(+)(out) [RHEA:11436]
Other members. Genes: TTAC_LOCUS140 (A0A0R3WHV0), TTAC_LOCUS5755 (A0A3P7FFH8), TTAC_LOCUS9898 (A0A3P7FFQ7)
